Organism: Daucus carota
Source: MapMan bin assignment (PLAZA 5.0)

Genes assigned to this bin (1):
- DCAR_011759

MapMan bin: Protein modification > lipidation > glycophosphatidylinositol (GPI) anchor addition > GPI pre-assembly > mannosyltransferase-III (PIG-B)
Identifier: 18.3.4.1.5
Parent bin: Protein modification > lipidation > glycophosphatidylinositol (GPI) anchor addition > GPI pre-assembly
